Gut microbiome atlas model msp_0149: Nitrotoluene degradation
Organism: unclassified Bacteroides (metagenomic species pangenome msp_0149)
3 reactions.
The model file names no subsystems; reactions are grouped by the subsystem or pathway that their identifiers have in BiGG, VMH, KEGG or MetaCyc, so a group may be only a fragment of its pathway.

reaction | equation | compartment | EC | gene rule | PMID
rxn07804 | 2 NADPH + 2 H+ + Trinitrotoluene → H2O + 2 NADP + 4-Hydroxylamino-2,6-dinitrotoluene | cytosol | 1.-.-.- | - | -
rxn07807 | 2 NADH + 2 H+ + Trinitrotoluene → H2O + 2 NAD + 4-Hydroxylamino-2,6-dinitrotoluene | cytosol | 1.-.-.- | - | -
rxn07832 | 2 NADH + 2 H+ + Trinitrotoluene ⇌ H2O + 2 NAD + 2-Hydroxylamino-4,6-dinitrotoluene | cytosol | 1.-.-.- | - | -